7,8-dihydroneopterin triphosphate biosynthesis in Mucilaginibacter xinganensis

Class: Cofactor biosynthesis. Proteins placed by automatic annotation (unreviewed entries).

Sub-pathway: 7,8-dihydroneopterin triphosphate from GTP
Step 1 of 1: GTP cyclohydrolase I (EC 3.5.4.16). Genes: folE (MuYL_0224, A0A223NQM0), folE (MuYL_4809, A0A223P3N5)
  GTP + H2O = 7,8-dihydroneopterin 3'-triphosphate + formate + H(+) [RHEA:17473]
